One subsystem of Path2Models BMID000000141859, a genome-scale metabolic model of Malassezia globosa (strain ATCC MYA-4612 / CBS 7966): 11 reactions and 9 genes.
The model assigns no subsystems; reactions are grouped by the KEGG pathway of their KEGG reaction, so a group may be only a fragment of its pathway. Arrows are two-way because the pipeline did not curate directions.

1. O3-acetyl-L-serine:hydrogen-sulfide 2-amino-2-carboxyethyltransferase, EC 2.5.1.47, 2.5.1.49, 2.5.1.65, 4.2.99.8
   acetate + L-cysteine zwitterion ⇌ O-acetyl-L-serine zwitterion + hydrogen sulfide  (intracellular)
   Genes: MGL_0374 or MGL_1597

2. O4-succinyl-L-homoserine:hydrogen sulfide S-(3-amino-3-carboxypropyl)transferase, EC 2.5.1.-, 2.5.1.48, 4.2.99.9
   O-succinyl-L-homoserinate(1-) + hydrogen sulfide ⇌ homocysteine zwitterion + succinate(2-)  (intracellular)
   Genes: MGL_0526

3. hydrogen-sulfide:NADP+ oxidoreductase, EC 1.8.1.2, 1.8.2.2
   3 H2O + 3 NADP(+) + hydrogen sulfide ⇌ 3 H(+) + 3 NADPH + HSO(3)(-)  (intracellular)
   Genes: MGL_0080 or MGL_3047

4. adenosine 3',5'-bisphosphate,sulfite:oxidized-thioredoxin oxidoreductase (3'-phosphoadenosine-5'-phosphosulfate -forming), EC 1.8.4.8
   H(+) + thioredoxin disulfide + adenosine 3',5'-bisphosphate + HSO(3)(-) ⇌ thioredoxin + 3'-phosphoadenosine-5'-phosphosulfate  (intracellular)
   Genes: MGL_4039

5. ATP:adenylylsulfate 3'-phosphotransferase, EC 2.7.1.25
   H(+) + 3'-phosphoadenosine-5'-phosphosulfate + ADP ⇌ adenosine 5'-phosphosulfate + ATP  (intracellular)
   Genes: MGL_0190 or MGL_3385

6. ATP:sulfate adenylyltransferase, EC 2.7.7.4
   H(+) + ATP + sulfate ⇌ diphosphate(3-) + adenosine 5'-phosphosulfate  (intracellular)
   Genes: MGL_1619

7. 3'-Phospho-5'-adenylyl sulfate 3'-phosphohydrolase, EC 3.1.3.7
   H2O + 3'-phosphoadenosine-5'-phosphosulfate ⇌ adenosine 5'-phosphosulfate + phosphate  (intracellular)
   Genes: MGL_3385 or MGL_0190

8. ADP:sulfate adenylyltransferase, EC 2.7.7.5
   H(+) + sulfate + ADP ⇌ adenosine 5'-phosphosulfate + phosphate  (intracellular)
   Genes: MGL_1619

9. Adenylylsulfate sulfohydrolase, EC 3.6.2.1
   H2O + adenosine 5'-phosphosulfate ⇌ 2 H(+) + AMP + sulfate  (intracellular)
   Genes: MGL_1619

10. Hydrogen-sulfide:ferredoxin oxidoreductase, EC 1.8.7.1
   8 H(+) + 3 reduced ferredoxin + HSO(3)(-) ⇌ 3 oxidized ferredoxin + 3 H2O + hydrogen sulfide  (intracellular)
   Genes: MGL_0080 or MGL_3047

11. hydrogen-sulfide:acceptor oxidoreductase, EC 1.8.99.1
   3 H2O + hydrogen sulfide + an oxidized electron acceptor ⇌ 6 H(+) + AH2 + HSO(3)(-)  (intracellular)
   Genes: MGL_0080 or MGL_3047

Subsystem: Sulfur metabolism